Transport, periplasmatic in Prevotella bivia DSM 20514
Subsystem of AGORA2 Prevotella bivia DSM 20514, a genome-scale metabolic model of Prevotella bivia DSM 20514, version 2.01. It holds 221 reactions.
Reactions are grouped by the subsystem they have in other AGORA2 strains.

1. meso-2,6-Diaminoheptanedioate diffusion extracellular to periplasm (26DAP_Mtex)
   meso-2,6-Diaminoheptanedioate [extracellular] <-> meso-2,6-Diaminoheptanedioate [periplasm]

2. meso-2,6-Diaminoheptanedioate transport via proton symport, reversible, periplasmatic (26DAPt2rpp)
   meso-2,6-Diaminoheptanedioate [periplasm] + H+ [periplasm] <-> meso-2,6-Diaminoheptanedioate [cytoplasm] + H+ [cytoplasm]

3. 2-Demethylmenaquinone 8 diffusion extracellular to periplasm (2DMMQ8tex)
   2-Demethylmenaquinone 8 [extracellular] <-> 2-Demethylmenaquinone 8 [periplasm]

4. 2-Demethylmenaquinone 8 uptake via ABC transporter, periplasmatic (2DMMQ8abcpp)
   2-Demethylmenaquinone 8 [periplasm] + ATP [cytoplasm] + H2O [cytoplasm] -> 2-Demethylmenaquinone 8 [cytoplasm] + ADP [cytoplasm] + H+ [cytoplasm] + phosphate [cytoplasm]

5. 4-Aminobenzoate diffusion extracellular to periplasm (4ABZtex)
   4-Aminobenzoate [extracellular] <-> 4-Aminobenzoate [periplasm]

6. 4-aminobenzoic acid transport via proton symport, periplasmatic (4ABZt2pp)
   4-Aminobenzoate [periplasm] + H+ [periplasm] -> 4-Aminobenzoate [cytoplasm] + H+ [cytoplasm]

7. 7-Aminoclonazepam diffusion extracellular to periplasm (7A_CZPtex)
   7-Aminoclonazepam [extracellular] <-> 7-Aminoclonazepam [periplasm]

8. 7-Aminoclonazepam transport, reversible, hypothetical reaction, periplasmatic (t7ACZPpp)
   7-Aminoclonazepam [periplasm] <-> 7-Aminoclonazepam [cytoplasm]

9. acetate diffusion extracellular to periplasm (ACtex)
   Acetate [extracellular] <-> Acetate [periplasm]

10. acetate transporter, periplasmatic (ACtrpp)
   Acetate [periplasm] <-> Acetate [cytoplasm]

11. Adenosine diffusion extracellular to periplasm (ADNtex)
   Adenosine [extracellular] <-> Adenosine [periplasm]

12. Adenosine Transport Cnt3, periplasmatic (ADNCNT3tcpp)
   Adenosine [periplasm] + H+ [periplasm] <-> Adenosine [cytoplasm] + H+ [cytoplasm]

13. Adenosylcobalamin diffusion extracellular to periplasm (ADOCBLtex)
   Adenosylcobalamin [extracellular] <-> Adenosylcobalamin [periplasm]

14. Adenosylcobalamin transport via ABC system, periplasmatic (ADOCBLabcpp)
   Adenosylcobalamin [periplasm] + ATP [cytoplasm] + H2O [cytoplasm] -> Adenosylcobalamin [cytoplasm] + ADP [cytoplasm] + H+ [cytoplasm] + phosphate [cytoplasm]

15. L-alanine diffusion extracellular to periplasm (ALA_Ltex)
   L-alanine [extracellular] <-> L-alanine [periplasm]

16. L-Alanine Reversible Transport via Proton Symport, periplasmatic (ALAt2rpp)
   L-alanine [periplasm] + H+ [periplasm] <-> L-alanine [cytoplasm] + H+ [cytoplasm]

17. 7-Amino Nitrozepam diffusion extracellular to periplasm (ANZPtex)
   7-Amino Nitrozepam [extracellular] <-> 7-Amino Nitrozepam [periplasm]

18. 7-Amino Nitrozepam transport, reversible, hypothetical reaction, periplasmatic (tANZPpp)
   7-Amino Nitrozepam [periplasm] <-> 7-Amino Nitrozepam [cytoplasm]

19. L-arginine diffusion extracellular to periplasm (ARG_Ltex)
   L-arginine [extracellular] <-> L-arginine [periplasm]

20. L-arganine reversible transport via proton symport, periplasmatic (ARGt2rpp)
   L-arginine [periplasm] + H+ [periplasm] <-> L-arginine [cytoplasm] + H+ [cytoplasm]

21. L-asparagine diffusion extracellular to periplasm (ASN_Ltex)
   L-asparagine [extracellular] <-> L-asparagine [periplasm]

22. L-asparagine reversible transport via proton symport, periplasmatic (ASNt2rpp)
   L-asparagine [periplasm] + H+ [periplasm] <-> L-asparagine [cytoplasm] + H+ [cytoplasm]

23. L-aspartate diffusion extracellular to periplasm (ASP_Ltex)
   L-aspartate [extracellular] <-> L-aspartate [periplasm]

24. L-aspartate reversible transport via proton symport, periplasmatic (ASPt2rpp)
   L-aspartate [periplasm] + H+ [periplasm] <-> L-aspartate [cytoplasm] + H+ [cytoplasm]

25. Brivudine diffusion extracellular to periplasm (BRVtex)
   Brivudine [extracellular] <-> Brivudine [periplasm]

26. Brivudine transport in via proton symport, periplasmatic (BRVt2pp)
   Brivudine [periplasm] + H+ [periplasm] -> Brivudine [cytoplasm] + H+ [cytoplasm]

27. Biotin diffusion extracellular to periplasm (BTNtex)
   Biotin [extracellular] <-> Biotin [periplasm]

28. (E)-5-(2-Bromovinyl)Uracil export, periplasmatic (BVUtepp)
   (E)-5-(2-Bromovinyl)Uracil [cytoplasm] -> (E)-5-(2-Bromovinyl)Uracil [periplasm]

29. (E)-5-(2-Bromovinyl)Uracil diffusion extracellular to periplasm (BVUtex)
   (E)-5-(2-Bromovinyl)Uracil [extracellular] <-> (E)-5-(2-Bromovinyl)Uracil [periplasm]

30. calcium(2+) diffusion extracellular to periplasm (CA2tex), EC 3.6.3.8
   calcium(2+) [extracellular] <-> calcium(2+) [periplasm]

31. Calcium transport via proton antiport, irreversible, periplasmatic (CAt4ipp)
   calcium(2+) [periplasm] + H+ [cytoplasm] -> calcium(2+) [cytoplasm] + H+ [periplasm]

32. Cob(I)alamin diffusion extracellular to periplasm (CBL1tex)
   Cob(I)alamin [extracellular] <-> Cob(I)alamin [periplasm]

33. Cob(1)alamin transport via ABC system, periplasmatic (CBL1abcpp), EC 3.6.3.33
   ATP [cytoplasm] + Cob(I)alamin [periplasm] + H2O [cytoplasm] -> ADP [cytoplasm] + Cob(I)alamin [cytoplasm] + H+ [cytoplasm] + phosphate [cytoplasm]

34. Cob(II)alamin diffusion extracellular to periplasm (CBL2tex)
   Cob(II)alamin [extracellular] <-> Cob(II)alamin [periplasm]

35. Cob(II)alamin transport via ABC system, periplasmatic (CBL2abcpp)
   ATP [cytoplasm] + Cob(II)alamin [periplasm] + H2O [cytoplasm] -> ADP [cytoplasm] + Cob(II)alamin [cytoplasm] + H+ [cytoplasm] + phosphate [cytoplasm]

36. cadmium transport out via ABC system, periplasmatic (CD2abc1pp)
   ATP [cytoplasm] + Cadmium [cytoplasm] + H2O [cytoplasm] -> ADP [cytoplasm] + Cadmium [periplasm] + H+ [cytoplasm] + phosphate [cytoplasm]

37. cadmium transport out via antiport, reversible, periplasmatic (CD2t6rpp)
   Cadmium [cytoplasm] + H+ [periplasm] + potassium [periplasm] <-> Cadmium [periplasm] + H+ [cytoplasm] + potassium [cytoplasm]

38. Cadmium diffusion extracellular to periplasm (CD2tex)
   Cadmium [extracellular] <-> Cadmium [periplasm]

39. potassium transport via uniport reversible (facilitated diffusion), periplasmatic (Kt1rpp)
   potassium [periplasm] <-> potassium [cytoplasm]

40. potassium proton antiporter irreversible, periplasmatic (Kt3pp)
   H+ [periplasm] + potassium [cytoplasm] -> H+ [cytoplasm] + potassium [periplasm]

41. potassium diffusion extracellular to periplasm (Ktex)
   potassium [extracellular] <-> potassium [periplasm]

42. ZN2t4, periplasmatic (ZN2t4pp)
   H+ [periplasm] + potassium [periplasm] + Zinc [cytoplasm] <-> H+ [cytoplasm] + potassium [cytoplasm] + Zinc [periplasm]

43. Zinc diffusion extracellular to periplasm (ZN2tex)
   Zinc [extracellular] <-> Zinc [periplasm]

44. L-cysteinylglycine diffusion extracellular to periplasm (CGLYtex)
   L-cysteinylglycine [extracellular] <-> L-cysteinylglycine [periplasm]

45. Cys-Gly Transport in via Proton Symport, periplasmatic (CGLYt3_2_pp)
   L-cysteinylglycine [periplasm] + 2 H+ [periplasm] -> L-cysteinylglycine [cytoplasm] + 2 H+ [cytoplasm]

46. Chloramphenicol diffusion extracellular to periplasm (CHLPHNCLtex)
   Chloramphenicol [extracellular] <-> Chloramphenicol [periplasm]

47. Chloramphenicol transport, reversible, hypothetical reaction, periplasmatic (tCAPpp)
   Chloramphenicol [periplasm] <-> Chloramphenicol [cytoplasm]

48. Chloride diffusion extracellular to periplasm (CLtex)
   Chloride [extracellular] <-> Chloride [periplasm]

49. Major Facilitator(MFS) TCDB:2.A.1.14.6, periplasmatic (r2137pp)
   Chloride [periplasm] <-> Chloride [cytoplasm]

50. carbon dioxide diffusion extracellular to periplasm (CO2tex)
   CO2 [extracellular] <-> CO2 [periplasm]

51. CO2 Transporter via Diffusion, periplasmatic (CO2tpp)
   CO2 [periplasm] <-> CO2 [cytoplasm]

52. Co2+ diffusion extracellular to periplasm (COBALT2tex)
   Co2+ [extracellular] <-> Co2+ [periplasm]

53. Cobalt transport via ABC system, periplasmatic (Coabcpp)
   ATP [cytoplasm] + Co2+ [periplasm] + H2O [cytoplasm] -> ADP [cytoplasm] + Co2+ [cytoplasm] + H+ [cytoplasm] + phosphate [cytoplasm]

54. cytosine diffusion extracellular to periplasm (CSNtex)
   cytosine [extracellular] <-> cytosine [periplasm]

55. cytosine transport in via proton symport, periplasmatic (CSNt2pp)
   cytosine [periplasm] + H+ [periplasm] -> cytosine [cytoplasm] + H+ [cytoplasm]

56. Cu2+ diffusion extracellular to periplasm (CU2tex)
   Cu2+ [extracellular] <-> Cu2+ [periplasm]

57. Copper transport via ABC system, periplasmatic (Cuabcpp)
   ATP [cytoplasm] + Cu2+ [periplasm] + H2O [cytoplasm] -> ADP [cytoplasm] + Cu2+ [cytoplasm] + H+ [cytoplasm] + phosphate [cytoplasm]

58. Copper export via ATPase, periplasmatic (Cut1pp)
   ATP [cytoplasm] + Cu2+ [cytoplasm] + H2O [cytoplasm] -> ADP [cytoplasm] + Cu2+ [periplasm] + H+ [cytoplasm] + phosphate [cytoplasm]

59. L-cysteine diffusion extracellular to periplasm (CYS_Ltex)
   L-cysteine [extracellular] <-> L-cysteine [periplasm]

60. L-cysteine reversible transport via proton symport, periplasmatic (CYSt2rpp)
   L-cysteine [periplasm] + H+ [periplasm] <-> L-cysteine [cytoplasm] + H+ [cytoplasm]

61. Cytidine diffusion extracellular to periplasm (CYTDtex)
   Cytidine [extracellular] <-> Cytidine [periplasm]

62. Cytidine Transport in via Proton Symport, Reversible, periplasmatic (CYTDt2rpp)
   Cytidine [periplasm] + H+ [periplasm] <-> Cytidine [cytoplasm] + H+ [cytoplasm]

63. Clonazepam diffusion extracellular to periplasm (CZPtex)
   Clonazepam [extracellular] <-> Clonazepam [periplasm]

64. Clonazepam transport, reversible, hypothetical reaction, periplasmatic (tCZPpp)
   Clonazepam [periplasm] <-> Clonazepam [cytoplasm]

65. 2-deoxyadenosine diffusion extracellular to periplasm (DAD_2tex)
   2-deoxyadenosine [extracellular] <-> 2-deoxyadenosine [periplasm]

66. deoxyadenosine transport in via proton symport reversible, periplasmatic (DADNt2rpp)
   2-deoxyadenosine [periplasm] + H+ [periplasm] <-> 2-deoxyadenosine [cytoplasm] + H+ [cytoplasm]

67. Deoxycytidine diffusion extracellular to periplasm (DCYTtex)
   Deoxycytidine [extracellular] <-> Deoxycytidine [periplasm]

68. deoxycytidine transport in via proton symport reversible, periplasmatic (DCYTt2rpp)
   Deoxycytidine [periplasm] + H+ [periplasm] <-> Deoxycytidine [cytoplasm] + H+ [cytoplasm]

69. Dextrin diffusion extracellular to periplasm (DEXTRINtex)
   Dextrin [extracellular] <-> Dextrin [periplasm]

70. Dextrin uptake via ABC transporter, periplasmatic (DEXTRINabcpp)
   ATP [cytoplasm] + Dextrin [periplasm] + H2O [cytoplasm] -> ADP [cytoplasm] + Dextrin [cytoplasm] + H+ [cytoplasm] + phosphate [cytoplasm]

71. Gemcitabine diffusion extracellular to periplasm (DFDCYTDtex)
   Gemcitabine [extracellular] <-> Gemcitabine [periplasm]

72. Gemcitabine (2,2-difluorodeoxycytidine) Purine nucleoside ABC transporter, periplasmatic (DFDCYTDabcpp)
   ATP [cytoplasm] + Gemcitabine [periplasm] + H2O [cytoplasm] -> ADP [cytoplasm] + Gemcitabine [cytoplasm] + H+ [cytoplasm] + phosphate [cytoplasm]

73. 2,2-Difluorodeoxyuridine export, periplasmatic (DFDURItepp)
   2,2-Difluorodeoxyuridine [cytoplasm] -> 2,2-Difluorodeoxyuridine [periplasm]

74. 2,2-Difluorodeoxyuridine diffusion extracellular to periplasm (DFDURItex)
   2,2-Difluorodeoxyuridine [extracellular] <-> 2,2-Difluorodeoxyuridine [periplasm]

75. Deoxyguanosine diffusion extracellular to periplasm (DGSNtex)
   Deoxyguanosine [extracellular] <-> Deoxyguanosine [periplasm]

76. deoxyguanosine transport in via proton symport, periplasmatic (DGSNt2pp)
   Deoxyguanosine [periplasm] + H+ [periplasm] -> Deoxyguanosine [cytoplasm] + H+ [cytoplasm]

77. Deoxyinosine diffusion extracellular to periplasm (DINtex)
   Deoxyinosine [extracellular] <-> Deoxyinosine [periplasm]

78. deoxyinosine transport in via proton symport, periplasmatic (DINSt2pp)
   Deoxyinosine [periplasm] + H+ [periplasm] -> Deoxyinosine [cytoplasm] + H+ [cytoplasm]

79. Deoxyuridine diffusion extracellular to periplasm (DURItex)
   Deoxyuridine [extracellular] <-> Deoxyuridine [periplasm]

80. deoxyuridine transport in via proton symport, periplasmatic (DURIt2pp)
   Deoxyuridine [periplasm] + H+ [periplasm] -> Deoxyuridine [cytoplasm] + H+ [cytoplasm]

81. Fe2+ diffusion extracellular to periplasm (FE2tex)
   Fe2+ [extracellular] <-> Fe2+ [periplasm]

82. iron (II) transport via ABC system, periplasmatic (FE2abcpp)
   ATP [cytoplasm] + Fe2+ [periplasm] + H2O [cytoplasm] -> ADP [cytoplasm] + Fe2+ [cytoplasm] + H+ [cytoplasm] + phosphate [cytoplasm]

83. Fe3+ diffusion extracellular to periplasm (FE3tex)
   Fe3+ [extracellular] <-> Fe3+ [periplasm]

84. iron (III) transport via ABC system, periplasmatic (FE3abcpp), EC 3.6.3.30
   ATP [cytoplasm] + Fe3+ [periplasm] + H2O [cytoplasm] -> ADP [cytoplasm] + Fe3+ [cytoplasm] + H+ [cytoplasm] + phosphate [cytoplasm]

85. Folate diffusion extracellular to periplasm (FOLtex)
   Folate [extracellular] <-> Folate [periplasm]

86. Folate transport via ECF transporter, periplasmatic (FOLabcpp)
   ATP [cytoplasm] + Folate [periplasm] + H2O [cytoplasm] -> ADP [cytoplasm] + Folate [cytoplasm] + H+ [cytoplasm] + phosphate [cytoplasm]

87. Formate diffusion extracellular to periplasm (FORtex)
   Formate [extracellular] <-> Formate [periplasm]

88. formate transport via diffusion, periplasmatic (FORtpp)
   Formate [periplasm] <-> Formate [cytoplasm]

89. D-Fructose diffusion extracellular to periplasm (FRUtex)
   D-Fructose [extracellular] <-> D-Fructose [periplasm]

90. Fumarate diffusion extracellular to periplasm (FUMtex)
   Fumarate [extracellular] <-> Fumarate [periplasm]

91. fumarate irreversible transport via symport, periplasmatic (FUMt2pp)
   Fumarate [periplasm] + H+ [periplasm] -> Fumarate [cytoplasm] + H+ [cytoplasm]

92. D-Galactose diffusion extracellular to periplasm (GALtex)
   D-Galactose [extracellular] <-> D-Galactose [periplasm]

93. Galactose Transport (Uniport), periplasmatic (GALt1rpp)
   D-Galactose [periplasm] <-> D-Galactose [cytoplasm]

94. glycolaldehyde diffusion extracellular to periplasm (GCALDtex)
   glycolaldehyde [extracellular] <-> glycolaldehyde [periplasm]

95. Glycoaldehydye reversible transport, periplasmatic (GCALDtpp)
   glycolaldehyde [periplasm] <-> glycolaldehyde [cytoplasm]

96. D-glucose diffusion extracellular to periplasm (GLC_Dtex)
   D-glucose [extracellular] <-> D-glucose [periplasm]

97. D-glucose transport via ABC system, periplasmatic (GLCabcpp), EC 3.6.3.17
   ATP [cytoplasm] + D-glucose [periplasm] + H2O [cytoplasm] -> ADP [cytoplasm] + D-glucose [cytoplasm] + H+ [cytoplasm] + phosphate [cytoplasm]

98. L-glutamine diffusion extracellular to periplasm (GLN_Ltex)
   L-glutamine [extracellular] <-> L-glutamine [periplasm]

99. L-glutamine reversible transport via proton symport, periplasmatic (GLNt2rpp)
   L-glutamine [periplasm] + H+ [periplasm] <-> L-glutamine [cytoplasm] + H+ [cytoplasm]

100. L-glutamate diffusion extracellular to periplasm (GLU_Ltex)
   L-glutamate [extracellular] <-> L-glutamate [periplasm]

101. L-glutamate transport via proton symport, reversible, periplasmatic (GLUt2rpp)
   L-glutamate [periplasm] + H+ [periplasm] <-> L-glutamate [cytoplasm] + H+ [cytoplasm]

102. Glycerol 3-phosphate diffusion extracellular to periplasm (GLYC3Ptex)
   Glycerol 3-phosphate [extracellular] <-> Glycerol 3-phosphate [periplasm]

103. glycerol-3-phosphate transport in via proton symport, periplasmatic (GLYC3Ptpp)
   Glycerol 3-phosphate [periplasm] + H+ [periplasm] <-> Glycerol 3-phosphate [cytoplasm] + H+ [cytoplasm]

104. Glycerol diffusion extracellular to periplasm (GLYCtex)
   Glycerol [extracellular] <-> Glycerol [periplasm]

105. Glycerol Transport via Channel, periplasmatic (GLYCtpp)
   Glycerol [cytoplasm] <-> Glycerol [periplasm]

106. Glycine diffusion extracellular to periplasm (GLYtex)
   Glycine [extracellular] <-> Glycine [periplasm]

107. Guanosine diffusion extracellular to periplasm (GSNtex)
   Guanosine [extracellular] <-> Guanosine [periplasm]

108. Guanosine Transport in via Proton Symport Reversible, periplasmatic (GSNt2rpp)
   Guanosine [periplasm] + H+ [periplasm] <-> Guanosine [cytoplasm] + H+ [cytoplasm]

109. Guanine diffusion extracellular to periplasm (GUAtex)
   Guanine [extracellular] <-> Guanine [periplasm]

110. guanine transport in via proton symport, periplasmatic (GUAt2pp)
   Guanine [periplasm] + H+ [periplasm] -> Guanine [cytoplasm] + H+ [cytoplasm]

111. Water diffusion extracellular to periplasm (H2Otex)
   H2O [extracellular] <-> H2O [periplasm]

112. H2O Transport via Diffusion, periplasmatic (H2Otpp)
   H2O [periplasm] <-> H2O [cytoplasm]

113. Hydrogen sulfide diffusion extracellular to periplasm (H2Stex)
   Hydrogen sulfide [extracellular] <-> Hydrogen sulfide [periplasm]

114. h2s transport (diffusion), periplasmatic (H2Stpp)
   Hydrogen sulfide [periplasm] <-> Hydrogen sulfide [cytoplasm]

115. Mercury (Hg+2) ABC transporter, periplasmatic (HG2abcpp)
   ATP [cytoplasm] + H2O [cytoplasm] + Hg2+ [cytoplasm] -> ADP [cytoplasm] + H+ [cytoplasm] + Hg2+ [periplasm] + phosphate [cytoplasm]

116. Hg2+ diffusion extracellular to periplasm (HG2tex)
   Hg2+ [extracellular] <-> Hg2+ [periplasm]

117. L-histidine diffusion extracellular to periplasm (HIS_Ltex)
   L-histidine [extracellular] <-> L-histidine [periplasm]

118. L-histidine transport via ABC system, periplasmatic (HISabcpp), EC 3.6.3.21
   ATP [cytoplasm] + H2O [cytoplasm] + L-histidine [periplasm] -> ADP [cytoplasm] + H+ [cytoplasm] + L-histidine [cytoplasm] + phosphate [cytoplasm]

119. L-histidine reversible transport via proton symport, periplasmatic (HISt2rpp)
   H+ [periplasm] + L-histidine [periplasm] <-> H+ [cytoplasm] + L-histidine [cytoplasm]

120. Hypoxanthine diffusion extracellular to periplasm (HXANtex)
   Hypoxanthine [extracellular] <-> Hypoxanthine [periplasm]

121. Hypoxanthine transport irreversible, periplasmatic (HYXNtipp)
   Hypoxanthine [periplasm] -> Hypoxanthine [cytoplasm]

122. proton diffusion extracellular to periplasm (Htex)
   H+ [extracellular] <-> H+ [periplasm]

123. L-isoleucine diffusion extracellular to periplasm (ILE_Ltex)
   L-isoleucine [extracellular] <-> L-isoleucine [periplasm]

124. L-isoleucine reversible transport via proton symport, periplasmatic (ILEt2rpp)
   H+ [periplasm] + L-isoleucine [periplasm] <-> H+ [cytoplasm] + L-isoleucine [cytoplasm]

125. Inosine diffusion extracellular to periplasm (INStex)
   Inosine [extracellular] <-> Inosine [periplasm]

126. Inosine Transport in via Proton Symport, Reversible, periplasmatic (INSt2pp)
   H+ [periplasm] + Inosine [periplasm] <-> H+ [cytoplasm] + Inosine [cytoplasm]

127. Lactulose diffusion extracellular to periplasm (LACTLtex)
   Lactulose [extracellular] <-> Lactulose [periplasm]

128. Lactulose transport via proton symport, periplasmatic (LACTLtpp)
   H+ [periplasm] + Lactulose [periplasm] <-> H+ [cytoplasm] + Lactulose [cytoplasm]

129. Lactose diffusion extracellular to periplasm (LCTStex)
   Lactose [extracellular] <-> Lactose [periplasm]

130. lactose transport via ABC system (import), periplasmatic (LCTSabcpp)
   ATP [cytoplasm] + H2O [cytoplasm] + Lactose [periplasm] -> ADP [cytoplasm] + H+ [cytoplasm] + Lactose [cytoplasm] + phosphate [cytoplasm]

131. L-leucine diffusion extracellular to periplasm (LEU_Ltex)
   L-leucine [extracellular] <-> L-leucine [periplasm]

132. L-leucine reversible transport via proton symport, periplasmatic (LEUt2rpp)
   H+ [periplasm] + L-leucine [periplasm] <-> H+ [cytoplasm] + L-leucine [cytoplasm]

133. L-lysine diffusion extracellular to periplasm (LYS_Ltex)
   L-lysine [extracellular] <-> L-lysine [periplasm]

134. L-lysine transport out via proton antiport reversible, periplasmatic (LYSt3rpp)
   H+ [periplasm] + L-lysine [cytoplasm] <-> H+ [cytoplasm] + L-lysine [periplasm]

135. Maltose diffusion extracellular to periplasm (MALTtex)
   Maltose [extracellular] <-> Maltose [periplasm]

136. maltose transport via ABC system, periplasmatic (MALTabcpp), EC 3.6.3.19
   ATP [cytoplasm] + H2O [cytoplasm] + Maltose [periplasm] -> ADP [cytoplasm] + H+ [cytoplasm] + Maltose [cytoplasm] + phosphate [cytoplasm]

137. D-Mannose diffusion extracellular to periplasm (MANtex)
   D-Mannose [extracellular] <-> D-Mannose [periplasm]

138. mannose transport via ABC transporter, periplasmatic (MANabcpp)
   ATP [cytoplasm] + H2O [cytoplasm] + D-Mannose [periplasm] -> ADP [cytoplasm] + H+ [cytoplasm] + D-Mannose [cytoplasm] + phosphate [cytoplasm]

139. L-methionine diffusion extracellular to periplasm (MET_Ltex)
   L-methionine [extracellular] <-> L-methionine [periplasm]

140. L-methionine transport via ABC system, periplasmatic (METabcpp)
   ATP [cytoplasm] + H2O [cytoplasm] + L-methionine [periplasm] -> ADP [cytoplasm] + H+ [cytoplasm] + L-methionine [cytoplasm] + phosphate [cytoplasm]

141. magnesium diffusion extracellular to periplasm (MG2tex)
   magnesium [extracellular] <-> magnesium [periplasm]

142. magnesium transport via ABC system, periplasmatic (MG2abcpp)
   ATP [cytoplasm] + H2O [cytoplasm] + magnesium [periplasm] -> ADP [cytoplasm] + H+ [cytoplasm] + magnesium [cytoplasm] + phosphate [cytoplasm]

143. Menaquinone Secretion/ Uptake (Menaquinone 8), periplasmatic (MK8tpp)
   Menaquinone 8 [cytoplasm] <-> Menaquinone 8 [periplasm]

144. Menaquinone 8 diffusion extracellular to periplasm (MQN8tex)
   Menaquinone 8 [extracellular] <-> Menaquinone 8 [periplasm]

145. Mn2+ diffusion extracellular to periplasm (MN2tex)
   Mn2+ [extracellular] <-> Mn2+ [periplasm]

146. manganese transport in via proton symport, periplasmatic (MNt2pp)
   H+ [periplasm] + Mn2+ [periplasm] -> H+ [cytoplasm] + Mn2+ [cytoplasm]

147. Sodium diffusion extracellular to periplasm (NA1tex)
   Sodium [extracellular] <-> Sodium [periplasm]

148. Nicotinic acid transport by proton symport reversible, periplasmatic (NACt2rpp)
   H+ [cytoplasm] + Nicotinate [cytoplasm] <-> H+ [periplasm] + Nicotinate [periplasm]

149. Nicotinate diffusion extracellular to periplasm (NACtex)
   Nicotinate [extracellular] <-> Nicotinate [periplasm]

150. Sodium Proton Antiporter (H:Na Is 1:1), periplasmatic (NAt3_1pp)
   H+ [periplasm] + Sodium [cytoplasm] <-> H+ [cytoplasm] + Sodium [periplasm]

151. Nicotinamide transport by proton symport reversible, periplasmatic (NCAMt2rpp)
   H+ [cytoplasm] + Nicotinamide [cytoplasm] <-> H+ [periplasm] + Nicotinamide [periplasm]

152. Nicotinamide diffusion extracellular to periplasm (NCAMtex)
   Nicotinamide [extracellular] <-> Nicotinamide [periplasm]

153. Nitrosochloramphenicol diffusion extracellular to periplasm (NCHLPHNCLtex)
   Nitrosochloramphenicol [extracellular] <-> Nitrosochloramphenicol [periplasm]

154. Nitrosochloramphenicol transport, reversible, hypothetical reaction, periplasmatic (tNCAPpp)
   Nitrosochloramphenicol [periplasm] <-> Nitrosochloramphenicol [cytoplasm]

155. Transport of Ammonium ion, periplasmatic (NH4tbpp)
   Ammonium [periplasm] <-> Ammonium [cytoplasm]

156. Ammonium diffusion extracellular to periplasm (NH4tex)
   Ammonium [extracellular] <-> Ammonium [periplasm]

157. Nitrazepam, Benzalin, Neozepam diffusion extracellular to periplasm (NZPtex)
   Nitrazepam, Benzalin, Neozepam [extracellular] <-> Nitrazepam, Benzalin, Neozepam [periplasm]

158. Nitrazepam transport, reversible, hypothetical reaction, periplasmatic (tNZPpp)
   Nitrazepam, Benzalin, Neozepam [periplasm] <-> Nitrazepam, Benzalin, Neozepam [cytoplasm]

159. O2 diffusion extracellular to periplasm (O2tex)
   O2 [extracellular] <-> O2 [periplasm]

160. O2 Transport (Diffusion), periplasmatic (O2tpp)
   O2 [periplasm] <-> O2 [cytoplasm]

161. octadecanoate (n-C18:0) diffusion extracellular to periplasm (OCDCAtex)
   octadecanoate (n-C18:0) [extracellular] <-> octadecanoate (n-C18:0) [periplasm]

162. Octadecanoate transport via proton symport, periplasmatic (OCDCAt2pp)
   H+ [periplasm] + octadecanoate (n-C18:0) [periplasm] -> H+ [cytoplasm] + octadecanoate (n-C18:0) [cytoplasm]

163. Ornithine diffusion extracellular to periplasm (ORNtex)
   Ornithine [extracellular] <-> Ornithine [periplasm]

164. orntithine reversible transport in via proton symport, periplasmatic (ORNt2rpp)
   H+ [periplasm] + Ornithine [periplasm] <-> H+ [cytoplasm] + Ornithine [cytoplasm]

165. Lead diffusion extracellular to periplasm (PBtex)
   Lead [extracellular] <-> Lead [periplasm]

166. Lead (Pb+2) ABC transporter, periplasmatic (PBtpp)
   ATP [cytoplasm] + H2O [cytoplasm] + Lead [cytoplasm] -> ADP [cytoplasm] + H+ [cytoplasm] + Lead [periplasm] + phosphate [cytoplasm]

167. Protoheme diffusion extracellular to periplasm (PHEMEtex)
   Protoheme [extracellular] <-> Protoheme [periplasm]

168. Heme transport via ABC system, periplasmatic (HEMEtipp)
   ATP [cytoplasm] + H2O [cytoplasm] + Protoheme [periplasm] -> ADP [cytoplasm] + H+ [cytoplasm] + Protoheme [cytoplasm] + phosphate [cytoplasm]

169. L-phenylalanine diffusion extracellular to periplasm (PHE_Ltex)
   L-phenylalanine [extracellular] <-> L-phenylalanine [periplasm]

170. PIt6b irreversible, periplasmatic (PIt6bipp)
   H+ [periplasm] + phosphate [periplasm] -> H+ [cytoplasm] + phosphate [cytoplasm]

171. PIt7ir, periplasmatic (PIt7irpp)
   3 Sodium [periplasm] + phosphate [periplasm] -> 3 Sodium [cytoplasm] + phosphate [cytoplasm]

172. hydrogenphosphate diffusion extracellular to periplasm (PItex)
   phosphate [extracellular] <-> phosphate [periplasm]

173. (R)-Pantothenate diffusion extracellular to periplasm (PNTO_Rtex)
   (R)-Pantothenate [extracellular] <-> (R)-Pantothenate [periplasm]

174. Pantothenate transport via ECF transporter, periplasmatic (PNTOabcpp)
   ATP [cytoplasm] + H2O [cytoplasm] + (R)-Pantothenate [periplasm] -> ADP [cytoplasm] + H+ [cytoplasm] + phosphate [cytoplasm] + (R)-Pantothenate [cytoplasm]

175. Diphosphate export via proton symport, periplasmatic (PPIt2epp)
   H+ [cytoplasm] + Diphosphate [cytoplasm] -> H+ [periplasm] + Diphosphate [periplasm]

176. Diphosphate diffusion extracellular to periplasm (PPItex)
   Diphosphate [extracellular] <-> Diphosphate [periplasm]

177. L-proline diffusion extracellular to periplasm (PRO_Ltex)
   L-proline [extracellular] <-> L-proline [periplasm]

178. L-proline transport via ABC system, periplasmatic (PROabcpp)
   ATP [cytoplasm] + H2O [cytoplasm] + L-proline [periplasm] -> ADP [cytoplasm] + H+ [cytoplasm] + phosphate [cytoplasm] + L-proline [cytoplasm]

179. L-Proline Reversible Transport via Proton Symport, periplasmatic (PROt2rpp)
   H+ [periplasm] + L-proline [periplasm] <-> H+ [cytoplasm] + L-proline [cytoplasm]

180. Pyridoxine diffusion extracellular to periplasm (PYDXNtex)
   Pyridoxine [extracellular] <-> Pyridoxine [periplasm]

181. Pyridoxine transport via ECF transporter, periplasmatic (PYDXNabcpp)
   ATP [cytoplasm] + H2O [cytoplasm] + Pyridoxine [periplasm] -> ADP [cytoplasm] + H+ [cytoplasm] + phosphate [cytoplasm] + Pyridoxine [cytoplasm]

182. Pyridoxal diffusion extracellular to periplasm (PYDXtex)
   Pyridoxal [extracellular] <-> Pyridoxal [periplasm]

183. Pyridoxal transport via ECF transporter, periplasmatic (PYDXabcpp)
   ATP [cytoplasm] + H2O [cytoplasm] + Pyridoxal [periplasm] -> ADP [cytoplasm] + H+ [cytoplasm] + phosphate [cytoplasm] + Pyridoxal [cytoplasm]

184. Ubiquinone-8 uptake via ABC transporter, periplasmatic (Q8abcpp)
   ATP [cytoplasm] + H2O [cytoplasm] + Ubiquinone-8 [periplasm] -> ADP [cytoplasm] + H+ [cytoplasm] + phosphate [cytoplasm] + Ubiquinone-8 [cytoplasm]

185. Ubiquinone-8 diffusion extracellular to periplasm (Q8tex)
   Ubiquinone-8 [extracellular] <-> Ubiquinone-8 [periplasm]

186. R406 diffusion extracellular to periplasm (R406tex)
   R406 [extracellular] <-> R406 [periplasm]

187. R788 (Fostamatinib) diffusion extracellular to periplasm (R788tex)
   R788 (Fostamatinib) [extracellular] <-> R788 (Fostamatinib) [periplasm]

188. Riboflavin diffusion extracellular to periplasm (RIBFLVtex)
   Riboflavin [extracellular] <-> Riboflavin [periplasm]

189. riboflavin transport in via proton symport reversible, periplasmatic (RIBFLVt2rpp)
   H+ [periplasm] + Riboflavin [periplasm] <-> H+ [cytoplasm] + Riboflavin [cytoplasm]

190. L-serine diffusion extracellular to periplasm (SER_Ltex)
   L-serine [extracellular] <-> L-serine [periplasm]

191. L-serine reversible transport via proton symport, periplasmatic (SERt2rpp)
   H+ [periplasm] + L-serine [periplasm] <-> H+ [cytoplasm] + L-serine [cytoplasm]

192. Siroheme diffusion extracellular to periplasm (SHEMEtex)
   Siroheme [extracellular] <-> Siroheme [periplasm]

193. Siroheme transport via ABC system, periplasmatic (SHEMEabcpp)
   ATP [cytoplasm] + H2O [cytoplasm] + Siroheme [periplasm] -> ADP [cytoplasm] + H+ [cytoplasm] + phosphate [cytoplasm] + Siroheme [cytoplasm]

194. sulfate diffusion extracellular to periplasm (SO4tex)
   sulfate [extracellular] <-> sulfate [periplasm]

195. sulfate transport in via proton symport, periplasmatic (SO4t2pp)
   H+ [periplasm] + sulfate [periplasm] <-> H+ [cytoplasm] + sulfate [cytoplasm]

196. Spermidine diffusion extracellular to periplasm (SPMDtex)
   Spermidine [extracellular] <-> Spermidine [periplasm]

197. spermidine transport via ABC system, periplasmatic (SPMDabcpp), EC 3.6.3.31
   ATP [cytoplasm] + H2O [cytoplasm] + Spermidine [periplasm] -> ADP [cytoplasm] + H+ [cytoplasm] + phosphate [cytoplasm] + Spermidine [cytoplasm]

198. Sorivudine diffusion extracellular to periplasm (SRVtex)
   Sorivudine [extracellular] <-> Sorivudine [periplasm]

199. Sorivudine transport in via proton symport, periplasmatic (SRVt2pp)
   H+ [periplasm] + Sorivudine [periplasm] -> H+ [cytoplasm] + Sorivudine [cytoplasm]

200. Succinate diffusion extracellular to periplasm (SUCCtex)
   Succinate [extracellular] <-> Succinate [periplasm]

201. succinate transport via proton symport, periplasmatic (SUCCt2rpp)
   H+ [periplasm] + Succinate [periplasm] <-> H+ [cytoplasm] + Succinate [cytoplasm]

202. Thiamin diffusion extracellular to periplasm (THMtex)
   Thiamin [extracellular] <-> Thiamin [periplasm]

203. Thiamine Transport in via Proton Antiport, periplasmatic (THMt3pp)
   H+ [cytoplasm] + Thiamin [periplasm] <-> H+ [periplasm] + Thiamin [cytoplasm]

204. L-threonine diffusion extracellular to periplasm (THR_Ltex)
   L-threonine [extracellular] <-> L-threonine [periplasm]

205. L-threonine reversible transport via proton symport, periplasmatic (THRt2rpp)
   H+ [periplasm] + L-threonine [periplasm] <-> H+ [cytoplasm] + L-threonine [cytoplasm]

206. Thymidine diffusion extracellular to periplasm (THYMDtex)
   Thymidine [extracellular] <-> Thymidine [periplasm]

207. Thymidine Transport in via Proton Symport Reversible, periplasmatic (THMDt2rpp)
   H+ [periplasm] + Thymidine [periplasm] <-> H+ [cytoplasm] + Thymidine [cytoplasm]

208. L-tryptophan diffusion extracellular to periplasm (TRP_Ltex)
   L-tryptophan [extracellular] <-> L-tryptophan [periplasm]

209. thiosulfate(2-) diffusion extracellular to periplasm (TSULtex)
   thiosulfate(2-) [extracellular] <-> thiosulfate(2-) [periplasm]

210. thiosulfate transport via ABC system, periplasmatic (TSULabcpp), EC 3.6.3.25
   ATP [cytoplasm] + H2O [cytoplasm] + thiosulfate(2-) [periplasm] -> ADP [cytoplasm] + H+ [cytoplasm] + phosphate [cytoplasm] + thiosulfate(2-) [cytoplasm]

211. tetradecanoate (n-C14:0) diffusion extracellular to periplasm (TTDCAtex)
   tetradecanoate (n-C14:0) [extracellular] <-> tetradecanoate (n-C14:0) [periplasm]

212. Tetradecanoate transport via proton symport, periplasmatic (TTDCAt2pp)
   H+ [periplasm] + tetradecanoate (n-C14:0) [periplasm] -> H+ [cytoplasm] + tetradecanoate (n-C14:0) [cytoplasm]

213. L-tyrosine diffusion extracellular to periplasm (TYR_Ltex)
   L-tyrosine [extracellular] <-> L-tyrosine [periplasm]

214. uracil diffusion extracellular to periplasm (URAtex)
   uracil [extracellular] <-> uracil [periplasm]

215. uracil transport in via proton symport, periplasmatic (URAt2pp)
   H+ [periplasm] + uracil [periplasm] -> H+ [cytoplasm] + uracil [cytoplasm]

216. Uridine diffusion extracellular to periplasm (URItex)
   Uridine [extracellular] <-> Uridine [periplasm]

217. Uridine Transport in via Proton Symport Reversible, periplasmatic (URIt2rpp)
   H+ [periplasm] + Uridine [periplasm] <-> H+ [cytoplasm] + Uridine [cytoplasm]

218. L-valine diffusion extracellular to periplasm (VAL_Ltex)
   L-valine [extracellular] <-> L-valine [periplasm]

219. L-valine reversible transport via proton symport, periplasmatic (VALt2rpp)
   H+ [periplasm] + L-valine [periplasm] <-> H+ [cytoplasm] + L-valine [cytoplasm]

220. Xanthine diffusion extracellular to periplasm (XANtex)
   Xanthine [extracellular] <-> Xanthine [periplasm]

221. xanthine transport in via proton symport, periplasmatic (XANt2pp)
   H+ [periplasm] + Xanthine [periplasm] -> H+ [cytoplasm] + Xanthine [cytoplasm]